Organism: Anaerovibrio slackiae. Proteins placed by automatic annotation (unreviewed entries).

Member: N-acylneuraminate cytidylyltransferase (EC 2.7.7.43). Genes: FYJ84_03690 (A0A6I2UES6)
  an N-acylneuraminate + CTP = a CMP-N-acyl-beta-neuraminate + diphosphate [RHEA:11344]

Pathway: N-acetylneuraminate metabolism (amino-sugar metabolism) in Anaerovibrio slackiae.
